A KEGG organism pathway
Organism: Nitrosopumilus sp. K4 (Prokaryotes > Archaea > Nitrososphaerota > Nitrosopumilus)
Genes are placed on KEGG's reference pathway by orthology. The organism may not use every step.

Reaction sequence 1 (genes listed for only part of it)
1. Tetrahydrofolate <=> 5,10-Methylenetetrahydrofolate. 5,10-Methylenetetrahydrofolate + Glycine + H2O <=> Tetrahydrofolate + L-Serine (R00945, EC 2.1.2.1). Catalysed by glycine hydroxymethyltransferase: NsoK4_09330.
2. 5,10-Methylenetetrahydrofolate <=> 5,10-Methenyltetrahydrofolate. 5,10-Methylenetetrahydrofolate + NADP+ <=> 5,10-Methenyltetrahydrofolate + NADPH (R01220, EC 1.5.1.5). Catalysed by methylenetetrahydrofolate dehydrogenase (NADP+) / methenyltetrahydrofolate cyclohydrolase: NsoK4_02170.
3. 5,10-Methenyltetrahydrofolate <=> 10-Formyltetrahydrofolate. 5,10-Methenyltetrahydrofolate + H2O <=> 10-Formyltetrahydrofolate + H+ (R01655, EC 3.5.4.9). Catalysed by methylenetetrahydrofolate dehydrogenase (NADP+) / methenyltetrahydrofolate cyclohydrolase: NsoK4_02170.
4. 10-Formyltetrahydrofolate <=> Tetrahydrofolate. Reaction R00943. No gene is listed for this step.

Reaction sequence 2 (genes listed for only part of it)
1. L-Methionine => S-Adenosyl-L-methionine. Orthophosphate + Diphosphate + S-Adenosyl-L-methionine <=> ATP + L-Methionine + H2O (R00177, EC 2.5.1.6). Catalysed by S-adenosylmethionine synthetase: NsoK4_08700.
2. S-Adenosyl-L-methionine => S-Adenosyl-L-homocysteine. Reaction R04858. No gene is listed for this step.
3. S-Adenosyl-L-homocysteine => L-Homocysteine. S-Adenosyl-L-homocysteine + H2O <=> Adenosine + L-Homocysteine (R00192, EC 3.13.2.1). Catalysed by adenosylhomocysteinase: NsoK4_02940.
4. L-Serine + L-Homocysteine => L-Cystathionine. Reaction R01290. No gene is listed for this step.

Further reactions
  5-Methyltetrahydrofolate <=> Tetrahydrofolate. 5-Methyltetrahydrofolate + L-Homocysteine <=> Tetrahydrofolate + L-Methionine (R00946, EC 2.1.1.13). Catalysed by 5-methyltetrahydrofolate--homocysteine methyltransferase: NsoK4_01635, NsoK4_01640.
  Folinic acid => 5,10-Methenyltetrahydrofolate. ATP + Folinic acid + H+ <=> ADP + Orthophosphate + 5,10-Methenyltetrahydrofolate (R02301, EC 6.3.3.2). Catalysed by 5-formyltetrahydrofolate cyclo-ligase: NsoK4_02165.
  5,10-Methenyltetrahydrofolate => Tetrahydrofolate. 5'-Phosphoribosylglycinamide + 5,10-Methenyltetrahydrofolate + H2O <=> 5'-Phosphoribosyl-N-formylglycinamide + Tetrahydrofolate (R04326, EC 2.1.2.2). Catalysed by phosphoribosylglycinamide formyltransferase 1: NsoK4_02185.
  10-Formyltetrahydrofolate => Tetrahydrofolate. 10-Formyltetrahydrofolate + H2O <=> Formate + Tetrahydrofolate (R00944, EC 3.5.1.10). Catalysed by formyltetrahydrofolate deformylase: NsoK4_07810.
  10-Formyltetrahydrofolate <=> Tetrahydrofolate. 10-Formyltetrahydrofolate + 5'-Phosphoribosylglycinamide <=> Tetrahydrofolate + 5'-Phosphoribosyl-N-formylglycinamide (R04325, EC 2.1.2.2). Catalysed by phosphoribosylglycinamide formyltransferase 1: NsoK4_02185.

The pathway described above: One carbon pool by folate - Nitrosopumilus sp. K4
KEGG pathway nip00670
Class: Metabolism > Metabolism of cofactors and vitamins
